L-valine biosynthesis in Aminomonas paucivorans DSM 12260

Class: Amino-acid biosynthesis. Proteins placed by automatic annotation (unreviewed entries).

Sub-pathway: L-valine from pyruvate
Step 1 of 4: acetolactate synthase (EC 2.2.1.6). Genes: Apau_0670 (E3CUE0), Apau_0676 (E3CUE6)
  2 pyruvate + H(+) = (2S)-2-acetolactate + CO2 [RHEA:25249]
Step 2 of 4: ketol-acid reductoisomerase (NADP(+)) (EC 1.1.1.86); ketol-acid reductoisomerase [NAD(P)(+)] (EC 1.1.1.383). Genes: ilvC (Apau_0675, E3CUE5)
  (2R)-2,3-dihydroxy-3-methylbutanoate + NADP(+) = (2S)-2-acetolactate + NADPH + H(+) [RHEA:22068]
  (2R,3R)-2,3-dihydroxy-3-methylpentanoate + NADP(+) = (S)-2-ethyl-2-hydroxy-3-oxobutanoate + NADPH + H(+) [RHEA:13493]
Step 3 of 4: dihydroxy-acid dehydratase (EC 4.2.1.9). Genes: ilvD (Apau_0669, E3CUD9)
  (2R)-2,3-dihydroxy-3-methylbutanoate = 3-methyl-2-oxobutanoate + H2O [RHEA:24809]
  (2R,3R)-2,3-dihydroxy-3-methylpentanoate = (S)-3-methyl-2-oxopentanoate + H2O [RHEA:27694]
Step 4 of 4: branched-chain-amino-acid transaminase (EC 2.6.1.42). Genes: ilvE (Apau_0668, E3CUD8)
  L-valine + 2-oxoglutarate = 3-methyl-2-oxobutanoate + L-glutamate [RHEA:24813]
  L-isoleucine + 2-oxoglutarate = (S)-3-methyl-2-oxopentanoate + L-glutamate [RHEA:24801]
  L-leucine + 2-oxoglutarate = 4-methyl-2-oxopentanoate + L-glutamate [RHEA:18321]
